Organism: Amborella trichopoda
Source: MapMan bin assignment (PLAZA 5.0)

Genes assigned to this bin (3):
- ATR0605G323
- ATR0618G006
- ATR0680G269

MapMan bin: RNA biosynthesis > transcriptional regulation > transcription factor (ARID)
Identifier: 15.5.25
Parent bin: RNA biosynthesis > transcriptional regulation
